Pathway: Benzoate degradation - Clostridium cf. saccharolyticum K10
KEGG pathway cso00362
Organism: Clostridium cf. saccharolyticum K10 (Prokaryotes > Bacteria > Clostridia > Lacrimispora)
Projected from a reference pathway through KEGG orthologs, so not all of it need apply to this organism.
Class: Metabolism > Xenobiotics biodegradation and metabolism

Reactions:
- 4-Hydroxy-2-oxopentanoate => Acetaldehyde + Pyruvate. Acetaldehyde + Pyruvate <=> 4-Hydroxy-2-oxopentanoate (R00750, EC 4.1.3.39). Catalysed by 4-hydroxy 2-oxovalerate aldolase: CLS_02690.
- 2-Hydroxymuconate <=> gamma-Oxalocrotonate (R03966, EC 5.3.2.6). Catalysed by 4-oxalocrotonate tautomerase: CLS_17740.
- (S)-3-Hydroxybutanoyl-CoA => Acetoacetyl-CoA. (S)-3-Hydroxybutanoyl-CoA + NADP+ <=> Acetoacetyl-CoA + NADPH + H+ (R01976, EC 1.1.1.157). Catalysed by 3-hydroxybutyryl-CoA dehydrogenase: CLS_36810.
- Glutaconyl-1-CoA => Crotonoyl-CoA. Glutaconyl-1-CoA <=> Crotonoyl-CoA + CO2 (R03028, EC 7.2.4.5). Catalysed by glutaconyl-CoA decarboxylase subunit alpha: CLS_16270; carboxybiotin decarboxylase: CLS_13260, CLS_16240, CLS_22680; glutaconyl-CoA/methylmalonyl-CoA decarboxylase subunit gamma: CLS_16230, CLS_22670; glutaconyl-CoA/methylmalonyl-CoA decarboxylase subunit delta: CLS_16210, CLS_22660.
